# Pyrimidine metabolism - Pediococcus siamensis
KEGG pathway psis00240
Organism: Pediococcus siamensis (Prokaryotes > Bacteria > Bacilli > Pediococcus)
The steps and any description are KEGG's general ones. This genome's genes are matched to them by orthology.
Only part of this genome's gene assignments is listed here.
Class: Metabolism > Nucleotide metabolism

Reactions:
  N-Carbamoyl-L-aspartate <=> (S)-Dihydroorotate. (S)-Dihydroorotate + H2O <=> N-Carbamoyl-L-aspartate (R01993, EC 3.5.2.3). Catalysed by dihydroorotase: ACLJJ6_08735.
  Orotate + 5-Phospho-alpha-D-ribose 1-diphosphate <=> Orotidine 5'-phosphate. Orotidine 5'-phosphate + Diphosphate <=> Orotate + 5-Phospho-alpha-D-ribose 1-diphosphate (R01870, EC 2.4.2.10). Catalysed by orotate phosphoribosyltransferase: pyrE (ACLJJ6_08710).
  Orotidine 5'-phosphate => UMP. Orotidine 5'-phosphate <=> UMP + CO2 (R00965, EC 4.1.1.23). Catalysed by orotidine-5'-phosphate decarboxylase: pyrF (ACLJJ6_08715).
  UDP => dUDP. dUDP + Thioredoxin disulfide + H2O <=> Thioredoxin + UDP (R02018, EC 1.17.4.1). Catalysed by ribonucleoside-diphosphate reductase alpha chain: nrdE (ACLJJ6_07540).
  dTMP => dTDP. ATP + dTMP <=> ADP + dTDP (R02094, EC 2.7.4.9). Catalysed by dTMP kinase: tmk (ACLJJ6_07500).
  UMP <=> UDP. ATP + UMP <=> ADP + UDP (R00158, EC 2.7.4.22). Catalysed by uridylate kinase: pyrH (ACLJJ6_04250).
  Uracil => UMP. UMP + Diphosphate <=> Uracil + 5-Phospho-alpha-D-ribose 1-diphosphate (R00966, EC 2.4.2.9). Catalysed by uracil phosphoribosyltransferase: upp (ACLJJ6_02990); pyrimidine operon attenuation protein / uracil phosphoribosyltransferase: pyrR (ACLJJ6_05020).
  Uridine => UMP. ATP + Uridine <=> ADP + UMP (R00964, EC 2.7.1.48). Catalysed by uridine kinase: udk (ACLJJ6_05665).
  Uridine => UMP. UTP + Uridine <=> UDP + UMP (R00967). Catalysed by uridine kinase: udk.
  Uridine => UMP. GTP + Uridine <=> GDP + UMP (R00968, EC 2.7.1.48). Catalysed by uridine kinase: udk.
  Uridine => UMP. ITP + Uridine <=> IDP + UMP (R00970). Catalysed by uridine kinase: udk.
  Uridine => UMP. dGTP + Uridine <=> dGDP + UMP (R01880). Catalysed by uridine kinase: udk.
  Uridine => UMP. dTTP + Uridine <=> dTDP + UMP (R02097). Catalysed by uridine kinase: udk.
  Uridine => UMP. dCTP + Uridine <=> dCDP + UMP (R02327). Catalysed by uridine kinase: udk.
  Uridine => UMP. dUTP + Uridine <=> dUDP + UMP (R02332). Catalysed by uridine kinase: udk.
  dUMP => dUDP. ATP + dUMP <=> ADP + dUDP (R02098, EC 2.7.4.9). Catalysed by dTMP kinase: tmk.
  UTP => dUTP. UTP + Formate <=> dUTP + CO2 + H2O (R11635, EC 1.1.98.6). Catalysed by ribonucleoside-triphosphate reductase (formate): nrdD (ACLJJ6_01140).
  Cytidine => CMP. ATP + Cytidine <=> ADP + CMP (R00513, EC 2.7.1.48). Catalysed by uridine kinase: udk.
  Cytidine => CMP. UTP + Cytidine <=> UDP + CMP (R00516). Catalysed by uridine kinase: udk.
  CMP <=> CDP. ATP + CMP <=> ADP + CDP (R00512, EC 2.7.4.25). Catalysed by CMP/dCMP kinase: cmk (ACLJJ6_04675).
  CDP => dCDP. dCDP + Thioredoxin disulfide + H2O <=> Thioredoxin + CDP (R02024, EC 1.17.4.1). Catalysed by ribonucleoside-diphosphate reductase alpha chain: nrdE.
  dCMP <=> dCDP. ATP + dCMP <=> ADP + dCDP (R01665, EC 2.7.4.25). Catalysed by CMP/dCMP kinase: cmk.
  Cytidine => CMP. GTP + Cytidine <=> GDP + CMP (R00517, EC 2.7.1.48). Catalysed by uridine kinase: udk.
  Cytidine => CMP. dATP + Cytidine <=> dADP + CMP (R01548). Catalysed by uridine kinase: udk.
  Cytidine => CMP. dGTP + Cytidine <=> dGDP + CMP (R02091). Catalysed by uridine kinase: udk.
  Cytidine => CMP. dCTP + Cytidine <=> dCDP + CMP (R02371). Catalysed by uridine kinase: udk.
  Cytidine => CMP. dUTP + Cytidine <=> dUDP + CMP (R02372). Catalysed by uridine kinase: udk.
  CTP => dCTP. CTP + Formate <=> dCTP + CO2 + H2O (R11636, EC 1.1.98.6). Catalysed by ribonucleoside-triphosphate reductase (formate): nrdD.
